Protein biosynthesis > cytosolic ribosome
Cyanidioschyzon merolae, MapMan bin assignment (Mercator4 X4, Ensembl Plants 39)

Identifier: 17.1
Parent bin: Protein biosynthesis
Child terms with annotated genes: Protein biosynthesis > cytosolic ribosome > large subunit (LSU) (57); Protein biosynthesis > cytosolic ribosome > small subunit (SSU) (40)

Protein biosynthesis > cytosolic ribosome > large subunit (LSU) (57):
- CMC053C
- CMM040C
- CMS262C
- CYME_CMB018C (60S ribosomal protein L18)
- CYME_CMB146C (probable nucleolar GTP-binding protein Nog1)
- CYME_CMC044C (60S ribosomal protein L44)
- CYME_CMC134C (probable constituent of 66S pre-ribosomal particles Nsa2p)
- CYME_CMC145C (60S ribosomal protein L9)
- CYME_CMD140C (60S ribosomal protein L27A)
- CYME_CME046C (60S ribosomal protein L29)
- CYME_CME175C (60S ribosomal protein L37)
- CYME_CMG027C (hypothetical protein, conserved)
- CYME_CMG060C (unknown zinc finger protein)
- CYME_CMG118C (60S acidic ribosomal protein P2)
- CYME_CMG157C (60S ribosomal protein L26)
- CYME_CMH065C (60S ribosomal protein L14)
- CYME_CMH071C (60S ribosomal protein L5)
- CYME_CMI140C (60S acidic ribosomal protein P1)
- CYME_CMJ057C (60S ribosomal protein L19)
- CYME_CMJ083C (similar to midasin Mdn1p)
- CYME_CMJ109C (60S ribosomal protein L10)
- CYME_CMJ110C (60S ribosomal protein L15)
- CYME_CMJ170C (60S ribosomal protein L38)
- CYME_CMJ289C (60S ribosomal protein L32)
- CYME_CMK273C (60S ribosomal protein L23A)
- CYME_CML106C (60S ribosomal protein L36)
- CYME_CML196C (60S ribosomal protein L11)
- CYME_CML304C (60S ribosomal protein L35A)
- CYME_CML305C (60S ribosomal protein L27)
- CYME_CML317C (60S ribosomal protein L7A)
- CYME_CMM029C (notchless)
- CYME_CMM253C (60S ribosomal protein L3)
- CYME_CMN315C (60S ribosomal protein L37A)
- CYME_CMO302C (60S ribosomal protein L18a)
- CYME_CMO310C (60S ribosomal protein L7)
- CYME_CMP006C (60S ribosomal protein L13)
- CYME_CMP012C (60S ribosomal protein L34)
- CYME_CMP117C (block of proliferation 1)
- CYME_CMP175C (60S ribosomal protein L31)
- CYME_CMP179C (60S ribosomal protein L10A)
- CYME_CMQ078C (60S ribosomal protein L6)
- CYME_CMQ118C (60S ribosomal protein L39)
- CYME_CMQ293C (60S ribosomal protein L4)
- CYME_CMQ445C (60S acidic ribosomal protein P0)
- CYME_CMQ463C (60S ribosomal protein L17)
- CYME_CMR122C (60S ribosomal protein L13A)
- CYME_CMR150C (60S ribosomal protein L21)
- CYME_CMR287C (60S ribosomal protein L8)
- CYME_CMS080C (60S ribosomal protein L22)
- CYME_CMS284C (60S ribosomal protein L12)
- CYME_CMS390C (probable essential nucleolar protein required for biogenesis of the 60S ribosomal subunit; Brx1p)
- CYME_CMT105C (nucleolar protein pescadillo)
- CYME_CMT130C (GTP-binding protein of Nug1 family)
- CYME_CMT160C (60S ribosomal protein L24 homolog)
- CYME_CMT194C (nonsense-mediated mRNA decay protein 3)
- CYME_CMT214C (RNA cytosine methyltransferase)
- CYME_CMT546C (unknown zinc finger protein)

Protein biosynthesis > cytosolic ribosome > small subunit (SSU) (40):
CME054C, CMN168C, CMQ382C, CYME_CMA082C, CYME_CMA114C, CYME_CMA122C, CYME_CMB004C, CYME_CMC010C, CYME_CMF059C, CYME_CMF157C, CYME_CMG057C, CYME_CMG109C, CYME_CMH046C, CYME_CMH218C, CYME_CMI018C, CYME_CMI059C, CYME_CMI132C, CYME_CMI202C, CYME_CMI283C, CYME_CMJ285C, CYME_CMK118C, CYME_CMM240C, CYME_CMN125C, CYME_CMN126C, CYME_CMN148C,
CYME_CMO109C, CYME_CMO287C, CYME_CMP007C, CYME_CMQ051C, CYME_CMR148C, CYME_CMS189C, CYME_CMS199C, CYME_CMT030C, CYME_CMT154C, CYME_CMT159C, CYME_CMT197C, CYME_CMT211C, CYME_CMT402C, CYME_CMT410C, CYME_CMT627C
